Coenzyme A biosynthesis in Lachnobacterium bovis DSM 14045

Class: Cofactor biosynthesis. Proteins placed by automatic annotation (unreviewed entries).

Sub-pathway: CoA from (R)-pantothenate
Step 1 of 5: pantothenate kinase (EC 2.7.1.33). Genes: coaX (SAMN02910414_01614, A0A1H3K1C4)
  (R)-pantothenate + ATP = (R)-4'-phosphopantothenate + ADP + H(+) [RHEA:16373]
Step 3 of 5: phosphopantothenoylcysteine decarboxylase (EC 4.1.1.36); phosphopantothenate--cysteine ligase (CTP) (EC 6.3.2.5). Genes: coaBC (SAMN02910414_00838, A0A1H3HF34)
  N-[(R)-4-phosphopantothenoyl]-L-cysteine + H(+) = (R)-4'-phosphopantetheine + CO2 [RHEA:16793]
  (R)-4'-phosphopantothenate + L-cysteine + CTP = N-[(R)-4-phosphopantothenoyl]-L-cysteine + CMP + diphosphate + H(+) [RHEA:19397]
Step 4 of 5: pantetheine-phosphate adenylyltransferase (EC 2.7.7.3). Genes: coaD (SAMN02910414_00292, A0A1H3FLK8)
  (R)-4'-phosphopantetheine + ATP + H(+) = 3'-dephospho-CoA + diphosphate [RHEA:19801]
Step 5 of 5: dephospho-CoA kinase (EC 2.7.1.24). Genes: coaE (SAMN02910414_02043, A0A1H3LKD5)
  3'-dephospho-CoA + ATP = ADP + CoA + H(+) [RHEA:18245]
